One subsystem of EMBL GEMs Rathayibacter tritici NCPPB 1953, a genome-scale metabolic model of Rathayibacter tritici NCPPB 1953: 6 reactions and 1 gene.
The model file names no subsystems; reactions are grouped by the subsystem or pathway that their identifiers have in BiGG, VMH, KEGG or MetaCyc, so a group may be only a fragment of its pathway.

reaction | equation | compartment | EC | gene rule | PMID
Dehydroshikimate dehydratase | 3-Dehydroshikimate => H2O + 3,4-Dihydroxybenzoate | cytosol | 4.2.1.118 | - | -
Protocatechuate 3 4 dioxygenase | O2 + 3,4-Dihydroxybenzoate => 2 H+ + Cis,cis-Butadiene-1,2,4-tricarboxylate | cytosol | 1.13.11.3 | - | -
MUCCY kt | H+ + Cis,cis-Butadiene-1,2,4-tricarboxylate => 4-Carboxymuconolactone | cytosol | 5.5.1.2 | - | -
4CMLCL kt | H+ + 4-Carboxymuconolactone => CO2 + 5-Oxo-4,5-dihydrofuran-2-acetate | cytosol | 4.1.1.44 | - | -
3-oxoadipate enol-lactone hydrolase | H2O + 5-Oxo-4,5-dihydrofuran-2-acetate => H+ + 3-Oxoadipate | cytosol | 3.1.1.24 | WP_068250467.1 | -
3-oxoadipate CoA-transferase | Succinyl-CoA + 3-Oxoadipate => 3-Oxoadipyl-CoA + Succinate | cytosol | 2.8.3.6 | - | -

Subsystem: Aromatic Compounds Degradation, B Ketoadipate pathway